Protoheme biosynthesis in Trichophyton tonsurans CBS 112818

Class: Porphyrin-containing compound metabolism. Proteins placed by automatic annotation (unreviewed entries).

Sub-pathway: protoheme from protoporphyrin-IX
Step 1 of 1: protoporphyrin ferrochelatase (EC 4.98.1.1). Genes: TESG_06384 (F2S625)
  heme b + 2 H(+) = protoporphyrin IX + Fe(2+) [RHEA:22584]
